Tetrahydrofolate interconversion in Alteromonas hispanica

Class: One-carbon metabolism. Proteins placed by automatic annotation (unreviewed entries).

Member: glycine hydroxymethyltransferase (EC 2.1.2.1). Genes: glyA (GTW09_08040, A0A6L9MTH1)
  (6R)-5,10-methylene-5,6,7,8-tetrahydrofolate + glycine + H2O = (6S)-5,6,7,8-tetrahydrofolate + L-serine [RHEA:15481]
Member: methylenetetrahydrofolate reductase (NADH) (EC 1.5.1.54); methylenetetrahydrofolate reductase [NAD(P)H] (EC 1.5.1.20). Genes: metF (GTW09_05780, A0A6L9MT14)
  (6S)-5-methyl-5,6,7,8-tetrahydrofolate + NAD(+) = (6R)-5,10-methylene-5,6,7,8-tetrahydrofolate + NADH + H(+) [RHEA:19821]
Member: methenyltetrahydrofolate cyclohydrolase (EC 3.5.4.9); methylenetetrahydrofolate dehydrogenase (NADP(+)) (EC 1.5.1.5). Genes: folD (GTW09_08340, A0A6L9MUN4)
  (6R)-5,10-methenyltetrahydrofolate + H2O = (6R)-10-formyltetrahydrofolate + H(+) [RHEA:23700]
  (6R)-5,10-methylene-5,6,7,8-tetrahydrofolate + NADP(+) = (6R)-5,10-methenyltetrahydrofolate + NADPH [RHEA:22812]
